AGORA2 Cellulomonas massiliensis MGYG HGUT 01416: Lipopolysaccharide biosynthesis
Organism: Cellulomonas massiliensis MGYG HGUT 01416
3 reactions and 4 genes.

1. Glucosyltransferase IV, reversible, EC 2.4.1.-
   phosphate + Sucrose <-> D-Fructose + D-Glucose 1-phosphate  (cytosol)
   Genes: Cellulomonas_massiliensis_MGYG_HGUT_01416__.RAST.CDS.765 or Cellulomonas_massiliensis_MGYG_HGUT_01416__.RAST.CDS.222

2. D-glycero-D-manno-heptose 1,7-bisphosphate phosphatase, EC 3.1.3.82, 3.1.3.83
   D-Glycero-D-manno-heptose 1,7-bisphosphate + H2O -> D-Glycero-D-manno-heptose 1-phosphate + phosphate  (cytosol)
   Genes: Cellulomonas_massiliensis_MGYG_HGUT_01416__.RAST.CDS.2030

3. dTDP-4-dehydrorhamnose reductase, reversible, EC 1.1.1.133
   dTDP-4-dehydro-6-deoxy-L-mannose(2-) + H+ + NADPH <-> dTDP-L-rhamnose + NADP+  (cytosol)
   Genes: Cellulomonas_massiliensis_MGYG_HGUT_01416__.RAST.CDS.1914

Genes: Cellulomonas_massiliensis_MGYG_HGUT_01416__.RAST.CDS.765, Cellulomonas_massiliensis_MGYG_HGUT_01416__.RAST.CDS.222, Cellulomonas_massiliensis_MGYG_HGUT_01416__.RAST.CDS.2030, Cellulomonas_massiliensis_MGYG_HGUT_01416__.RAST.CDS.1914